A KEGG organism pathway
Organism: Heliomicrobium modesticaldum (Prokaryotes > Bacteria > Clostridia > Heliomicrobium)
Projected from a reference pathway through KEGG orthologs, so not all of it need apply to this organism.

## Reactions
- Ubiquinone + NADH + H+ => Ubiquinol + NAD+. Ubiquinone + NADH + H+ + 4 H+ <=> Ubiquinol + NAD+ + 4 H+ (R11945, EC 7.1.1.2). Catalysed by NADH-quinone oxidoreductase subunit B: nuoB (HM1_2197); NADH-quinone oxidoreductase subunit C: nuoC (HM1_2198).

## Compounds on the reference map, across all species
H2O; ATP; NAD+; NADH; Oxygen; ADP; Orthophosphate; Diphosphate; Succinate; H+; Fumarate; Triphosphate

This pathway is Oxidative phosphorylation - Heliomicrobium modesticaldum.
KEGG pathway hmo00190
Class: Metabolism > Energy metabolism

## Modules complete in this genome
- F-type ATPase, prokaryotes and chloroplasts (M00157)
